pyrimidine deoxyribonucleotides de novo biosynthesis II

Organism: Catharanthus roseus
Source: CroseusCyc enzyme list, placed on PMN pathways by enzyme name (computationally predicted pathway/genome database)

Identifier: PWY-7187
Pathway class: Pyrimidine Deoxyribonucleotide De Novo Biosynthesis
Part of: superpathway of pyrimidine deoxyribonucleotides de novo biosynthesis (E. coli)
Linked pathways: dCTP -> pyrimidine deoxyribonucleotides de novo biosynthesis I
Evidence in the reference record: experimental

Reaction steps:
1. formate + CTP + H+ => dCTP + CO2 + H2O (EC 1.1.98.6; RXN0-723)
   no enzyme is linked to this step in the database
2. H+ + H2O + dCTP => ammonium + dUTP (EC 3.5.4.13; DCTP-DEAM-RXN)
   no enzyme is linked to this step in the database
3. formate + UTP + H+ => dUTP + CO2 + H2O (EC 1.1.98.6; RXN0-724)
   no enzyme is linked to this step in the database
4. dUTP + H2O => H+ + dUMP + diphosphate (EC 3.6.1.23, 3.6.1.9; DUTP-PYROP-RXN)
   no enzyme is linked to this step in the database
   follows step 2
5. a 5,10-methylenetetrahydrofolate + dUMP => dTMP + a 7,8-dihydrofolate (EC 2.1.1.45; THYMIDYLATESYN-RXN)
   enzyme: thymidylate synthase, encoded by CRO_139266
6. ATP + dTMP => ADP + dTDP (EC 2.7.4.12, 2.7.4.13, 2.7.4.9; DTMPKI-RXN)
   enzyme: dTMP kinase, encoded by CRO_134095
7. ATP + dTDP => ADP + dTTP (EC 2.7.4.6; DTDPKIN-RXN)
   no enzyme is linked to this step in the database

Genes (2): CRO_139266, CRO_134095
